Organism: Desulforamulus reducens MI-1. Proteins placed by automatic annotation (unreviewed entries).

Sub-pathway: (S)-tetrahydrodipicolinate from L-aspartate
Step 1 of 4: aspartate kinase (EC 2.7.2.4). Genes: Dred_1167 (A4J3P8), Dred_1940 (A4J5V6)
  L-aspartate + ATP = 4-phospho-L-aspartate + ADP [RHEA:23776]
Step 2 of 4: aspartate-semialdehyde dehydrogenase (EC 1.2.1.11). Genes: asd (Dred_1941, A4J5V7)
  L-aspartate 4-semialdehyde + phosphate + NADP(+) = 4-phospho-L-aspartate + NADPH + H(+) [RHEA:24284]
Step 4 of 4: 4-hydroxy-tetrahydrodipicolinate reductase (EC 1.17.1.8). Genes: dapB (Dred_1944, A4J5W0)
  (S)-2,3,4,5-tetrahydrodipicolinate + NADP(+) + H2O = (2S,4S)-4-hydroxy-2,3,4,5-tetrahydrodipicolinate + NADPH + H(+) [RHEA:35331]
  (S)-2,3,4,5-tetrahydrodipicolinate + NAD(+) + H2O = (2S,4S)-4-hydroxy-2,3,4,5-tetrahydrodipicolinate + NADH + H(+) [RHEA:35323]

Sub-pathway: L-lysine from DL-2,6-diaminopimelate
Step 1 of 1: diaminopimelate decarboxylase (EC 4.1.1.20). Genes: lysA (Dred_1130, A4J3L1)
  meso-2,6-diaminopimelate + H(+) = L-lysine + CO2 [RHEA:15101]

Sub-pathway: LL-2,6-diaminopimelate from (S)-tetrahydrodipicolinate (aminotransferase route)
Step 1 of 1: LL-diaminopimelate aminotransferase (EC 2.6.1.83). Genes: dapL (Dred_1695, A4J569)
  (2S,6S)-2,6-diaminopimelate + 2-oxoglutarate = (S)-2,3,4,5-tetrahydrodipicolinate + L-glutamate + H2O + H(+) [RHEA:23988]

Pathway: L-lysine biosynthesis via DAP pathway (amino-acid biosynthesis) in Desulforamulus reducens MI-1.
